Pathway: Sesquiterpenoid and triterpenoid biosynthesis - Podospora anserina
KEGG pathway pan00909
Organism: Podospora anserina (Eukaryotes > Fungi > Ascomycetes > Sordariomycetes)
Derived from the reference map by orthology, which does not show that the pathway is active here.
Class: Metabolism > Metabolism of terpenoids and polyketides

Reactions:
* trans,trans-Farnesyl diphosphate => Presqualene diphosphate. 2 trans,trans-Farnesyl diphosphate <=> Diphosphate + Presqualene diphosphate (R00702, EC 2.5.1.21). Catalysed by farnesyl-diphosphate farnesyltransferase: PODANSg2377.
* Presqualene diphosphate => Squalene. Presqualene diphosphate + NADPH + H+ <=> Diphosphate + Squalene + NADP+ (R02872, EC 2.5.1.21). Catalysed by farnesyl-diphosphate farnesyltransferase: PODANSg2377.
* Squalene => (S)-2,3-Epoxysqualene. Squalene + Oxygen + [Reduced NADPH---hemoprotein reductase] <=> (S)-2,3-Epoxysqualene + [Oxidized NADPH---hemoprotein reductase] + H2O (R02874, EC 1.14.14.17). Catalysed by squalene monooxygenase: PODANSg7130.
* trans,trans-Farnesyl diphosphate => Aristolochene. trans,trans-Farnesyl diphosphate <=> Aristolochene + Diphosphate (R02307, EC 4.2.3.9). Catalysed by aristolochene synthase: PODANSg557.
